Pyruvate oxidation in Halarcobacter anaerophilus DSM 24636

Genome GCF_006459125.1 (Campylobacterota); 6 of 10 orthologous groups present.

- AceF, Pyruvate/2-oxoglutarate dehydrogenase complex, dihydrolipoamide acyltransferase (E2) component (COG0508; EC 2.3.1.12): AANAER_RS06900 (WP_129081565.1, 557 aa), AANAER_RS06905 (WP_129081566.1, 584 aa)
  N(6)-[(R)-dihydrolipoyl]-L-lysyl-[protein] + acetyl-CoA = N(6)-[(R)-S(8)-acetyldihydrolipoyl]-L-lysyl-[protein] + CoA
- PorA, Pyruvate:ferredoxin oxidoreductase or related 2-oxoacid:ferredoxin oxidoreductase, alpha subunit (COG0674; EC 1.2.7.1): AANAER_RS01320 (WP_129081446.1, 408 aa), AANAER_RS01335 (WP_129081447.1, 1189 aa), AANAER_RS09640 (WP_129081043.1, 376 aa)
  2 oxidized [2Fe-2S]-[ferredoxin] + pyruvate + CoA = 2 reduced [2Fe-2S]-[ferredoxin] + acetyl-CoA + CO2 + H(+)
- PorB, Pyruvate:ferredoxin oxidoreductase or related 2-oxoacid:ferredoxin oxidoreductase, beta subunit (COG1013; EC 1.2.7.1): AANAER_RS01315 (WP_044416605.1, 318 aa), AANAER_RS01335 (WP_129081447.1, 1189 aa), AANAER_RS09645 (WP_129081044.1, 277 aa)
  2 oxidized [2Fe-2S]-[ferredoxin] + pyruvate + CoA = 2 reduced [2Fe-2S]-[ferredoxin] + acetyl-CoA + CO2 + H(+)
- PorG, Pyruvate:ferredoxin oxidoreductase or related 2-oxoacid:ferredoxin oxidoreductase, gamma subunit (COG1014; EC 1.2.7.1): AANAER_RS01330 (WP_044416599.1, 187 aa), AANAER_RS01335 (WP_129081447.1, 1189 aa), AANAER_RS09650 (WP_129081045.1, 193 aa)
  2 oxidized [2Fe-2S]-[ferredoxin] + pyruvate + CoA = 2 reduced [2Fe-2S]-[ferredoxin] + acetyl-CoA + CO2 + H(+)
- PorD, Pyruvate:ferredoxin oxidoreductase or related 2-oxoacid:ferredoxin oxidoreductase, delta subunit (COG1144; EC 1.2.7.1): AANAER_RS01325 (WP_044416601.1, 137 aa), AANAER_RS03355 (WP_129082409.1, 247 aa)
  2 oxidized [2Fe-2S]-[ferredoxin] + pyruvate + CoA = 2 reduced [2Fe-2S]-[ferredoxin] + acetyl-CoA + CO2 + H(+)
- AceE, Pyruvate dehydrogenase complex, dehydrogenase (E1) component (COG2609; EC 1.2.4.1): AANAER_RS06895 (WP_129081564.1, 890 aa)
  N(6)-[(R)-lipoyl]-L-lysyl-[protein] + pyruvate + H(+) = N(6)-[(R)-S(8)-acetyldihydrolipoyl]-L-lysyl-[protein] + CO2
Not found in this genome: AcoB (COG0022), AcoA (COG1071), PflD (COG1882), PDC1 (COG3961)
